Organism: Zoysia japonica ssp. nagirizaki
Source: MapMan bin assignment (PLAZA 5.0)

FCP families (12):
Zjn_sc00066.1.g02060.1.sm.mk, Zjn_sc00037.1.g04150.1.am.mk, Zjn_sc00007.1.g02030.1.sm.mk, Zjn_sc00034.1.g06330.1.sm.mkhc, Zjn_sc00027.1.g04920.1.sm.mkhc, Zjn_sc00009.1.g04880.1.sm.mkhc, Zjn_sc00012.1.g09020.1.sm.mkhc, Zjn_sc00012.1.g10240.1.sm.mkhc, Zjn_sc00147.1.g00670.1.sm.mkhc, Zjn_sc00007.1.g11230.1.am.mkhc, Zjn_sc00009.1.g05980.1.sm.mkhc, Zjn_sc00072.1.g00280.1.am.mk

Subgroup 2 (2):
Zjn_sc00062.1.g00300.1.sm.mk Zjn_sc00158.1.g00140.1.am.mkhc

MapMan bin: Protein modification > phosphorylation > protein aspartate phosphatase superfamily
Identifier: 18.4.26
Parent bin: Protein modification > phosphorylation
Child terms with annotated genes: Protein modification > phosphorylation > protein aspartate phosphatase superfamily > FCP phosphatase families (12); Protein modification > phosphorylation > protein aspartate phosphatase superfamily > phosphatase (EYA) (2)
